A KEGG organism pathway
Organism: Georgenia yuyongxinii (Prokaryotes > Bacteria > Actinomycetota > Georgenia)
Derived from the reference map by orthology, which does not show that the pathway is active here.

## Reaction sequence 1
1) Pyruvate + Thiamin diphosphate => 2-(alpha-Hydroxyethyl)thiamine diphosphate. Pyruvate + Thiamin diphosphate <=> 2-(alpha-Hydroxyethyl)thiamine diphosphate + CO2 (R00014, EC 1.2.4.1). Catalysed by pyruvate dehydrogenase E1 component: aceE (FE374_09485).
2) 2-(alpha-Hydroxyethyl)thiamine diphosphate + Enzyme N6-(lipoyl)lysine <=> [Dihydrolipoyllysine-residue acetyltransferase] S-acetyldihydrolipoyllysine + Thiamin diphosphate (R03270, EC 1.2.4.1). Catalysed by pyruvate dehydrogenase E1 component: aceE.
3) [Dihydrolipoyllysine-residue acetyltransferase] S-acetyldihydrolipoyllysine <=> Acetyl-CoA + Enzyme N6-(dihydrolipoyl)lysine. Acetyl-CoA + Enzyme N6-(dihydrolipoyl)lysine <=> CoA + [Dihydrolipoyllysine-residue acetyltransferase] S-acetyldihydrolipoyllysine (R02569, EC 2.3.1.12). Catalysed by pyruvate dehydrogenase E2 component (dihydrolipoyllysine-residue acetyltransferase): sucB (FE374_09635).
* Alternative to steps 1-3: Pyruvate => Acetyl-CoA. Pyruvate + CoA + NAD+ <=> Acetyl-CoA + CO2 + NADH + H+ (R00209, EC 1.2.1.104). Catalysed by pyruvate dehydrogenase E1 component: aceE; dihydrolipoyl dehydrogenase: lpdA (FE374_09640), lpdA (FE374_10555); pyruvate dehydrogenase E2 component (dihydrolipoyllysine-residue acetyltransferase): sucB. Alternatively: 2 Reduced ferredoxin + Acetyl-CoA + CO2 + 2 H+ <=> 2 Oxidized ferredoxin + Pyruvate + CoA (R01196, EC 1.2.7.1). Catalysed by pyruvate ferredoxin oxidoreductase alpha subunit: porA (FE374_07260); pyruvate ferredoxin oxidoreductase beta subunit: FE374_07265; pyruvate ferredoxin oxidoreductase gamma subunit: FE374_07255.
4) Enzyme N6-(dihydrolipoyl)lysine <=> Enzyme N6-(lipoyl)lysine. Enzyme N6-(dihydrolipoyl)lysine + NAD+ <=> Enzyme N6-(lipoyl)lysine + NADH + H+ (R07618, EC 1.8.1.4). Catalysed by dihydrolipoyl dehydrogenase: lpdA.

## Reaction sequence 2
1) Acetyl-CoA <=> Acetyl phosphate. Acetyl-CoA + Orthophosphate <=> CoA + Acetyl phosphate (R00230, EC 2.3.1.8). Catalysed by phosphate acetyltransferase: FE374_15410.
2) Acetyl phosphate <=> Acetate. ATP + Acetate <=> ADP + Acetyl phosphate (R00315, EC 2.7.2.1). Catalysed by acetate kinase: FE374_15415.

## Reaction sequence 3
1) Phosphoenolpyruvate + CO2 => Oxaloacetate. Orthophosphate + Oxaloacetate <=> H2O + Phosphoenolpyruvate + CO2 (R00345, EC 4.1.1.31). Catalysed by phosphoenolpyruvate carboxylase: FE374_05410.
2) Oxaloacetate <=> (S)-Malate. (S)-Malate + NAD+ <=> Oxaloacetate + NADH + H+ (R00342, EC 1.1.1.37). Catalysed by malate dehydrogenase: FE374_15225.

## Further reactions
* Pyruvate <=> Phosphoenolpyruvate. ATP + Pyruvate + Orthophosphate <=> AMP + Phosphoenolpyruvate + Diphosphate (R00206, EC 2.7.9.1). Catalysed by pyruvate, orthophosphate dikinase: FE374_16600.
* Pyruvate <=> Phosphoenolpyruvate. ATP + Pyruvate + H2O <=> AMP + Phosphoenolpyruvate + Orthophosphate (R00199, EC 2.7.9.2). Catalysed by pyruvate, water dikinase: FE374_00875.
* Phosphoenolpyruvate => Pyruvate. ATP + Pyruvate <=> ADP + Phosphoenolpyruvate (R00200, EC 2.7.1.40). Catalysed by pyruvate kinase: pyk (FE374_07510).
* Acetyl phosphate => Acetate. Acetyl phosphate + H2O <=> Acetate + Orthophosphate (R00317, EC 3.6.1.7). Catalysed by acylphosphatase: FE374_01745.
* Acetyl-CoA + Formate <=> Pyruvate. Acetyl-CoA + Formate <=> CoA + Pyruvate (R00212, EC 2.3.1.54). Catalysed by formate C-acetyltransferase: pflB (FE374_08610).
* Acetate <=> Acetyl adenylate. ATP + Acetate <=> Diphosphate + Acetyl adenylate (R00316, EC 6.2.1.1). Catalysed by acetyl-CoA synthetase: acs (FE374_02025).
* Acetyl adenylate <=> Acetyl-CoA. Acetyl adenylate + CoA <=> AMP + Acetyl-CoA (R00236, EC 6.2.1.1). Catalysed by acetyl-CoA synthetase: acs.
* Acetyl-CoA => Acetoacetyl-CoA. 2 Acetyl-CoA <=> CoA + Acetoacetyl-CoA (R00238, EC 2.3.1.9). Catalysed by acetyl-CoA C-acetyltransferase: FE374_14370, FE374_17055, FE374_17380.
* Acetyl-CoA => (S)-Malate. (S)-Malate + CoA <=> Acetyl-CoA + H2O + Glyoxylate (R00472, EC 2.3.3.9). Catalysed by malate synthase: FE374_03640, aceB (FE374_12715), aceB (FE374_13920).
* (S)-Malate <=> Pyruvate. (S)-Malate + NAD+ <=> Pyruvate + CO2 + NADH + H+ (R00214, EC 1.1.1.38). Catalysed by malate dehydrogenase (oxaloacetate-decarboxylating): FE374_12745.
* Pyruvate => Oxaloacetate. ATP + Pyruvate + HCO3- <=> ADP + Orthophosphate + Oxaloacetate (R00344, EC 6.4.1.1). Catalysed by pyruvate carboxylase: FE374_03305.
* Pyruvate => Acetate. Pyruvate + Ubiquinone + H2O <=> Acetate + Ubiquinol + CO2 (R03145, EC 1.2.5.1). Catalysed by pyruvate dehydrogenase (quinone): FE374_01310.
* Acetyl-CoA => Malonyl-CoA. ATP + Acetyl-CoA + HCO3- <=> ADP + Orthophosphate + Malonyl-CoA (R00742, EC 6.4.1.2). Catalysed by acetyl-CoA/propionyl-CoA/long-chain acyl-CoA carboxylase, biotin carboxylase, biotin carboxyl carrier protein: FE374_04720, FE374_10675.
* Acetyl-CoA => alpha-Isopropylmalate. alpha-Isopropylmalate + CoA <=> Acetyl-CoA + 3-Methyl-2-oxobutanoic acid + H2O (R01213, EC 2.3.3.13). Catalysed by 2-isopropylmalate synthase: leuA (FE374_09190), FE374_12625.
* (R)-Lactate => Pyruvate. (R)-Lactate + Acceptor <=> Pyruvate + Reduced acceptor (R00297, EC 1.1.99.6). Catalysed by D-lactate dehydrogenase: FE374_13975.
* Phosphoenolpyruvate => Pyruvate. Nucleoside triphosphate + Pyruvate <=> NDP + Phosphoenolpyruvate (R02320, EC 2.7.1.40). Catalysed by pyruvate kinase: pyk.
* Oxaloacetate <=> Phosphoenolpyruvate. GTP + Oxaloacetate <=> GDP + Phosphoenolpyruvate + CO2 (R00431, EC 4.1.1.32). Catalysed by phosphoenolpyruvate carboxykinase (GTP): FE374_17205.
* Oxaloacetate <=> Phosphoenolpyruvate. ITP + Oxaloacetate <=> IDP + Phosphoenolpyruvate + CO2 (R00726, EC 4.1.1.32). Catalysed by phosphoenolpyruvate carboxykinase (GTP): FE374_17205.
* (S)-Malate <=> Fumarate. (S)-Malate <=> Fumarate + H2O (R01082, EC 4.2.1.2). Catalysed by fumarate hydratase, class II: FE374_15420.
* (S)-Lactate <=> Pyruvate. (S)-Lactate + NAD+ <=> Pyruvate + NADH + H+ (R00703, EC 1.1.1.27). Catalysed by L-lactate dehydrogenase: FE374_06470.
* Acetaldehyde <=> Acetyl-CoA. Acetaldehyde + CoA + NAD+ <=> Acetyl-CoA + NADH + H+ (R00228, EC 1.2.1.10). Catalysed by acetaldehyde dehydrogenase / alcohol dehydrogenase: adhE (FE374_01905); acetaldehyde dehydrogenase: FE374_15255.
* Acetaldehyde <=> Acetate. Acetaldehyde + NAD+ + H2O <=> Acetate + NADH + H+ (R00710, EC 1.2.1.3). Catalysed by aldehyde dehydrogenase (NAD+): FE374_00900, FE374_04930, FE374_14350.
* Ethanol <=> Acetaldehyde. Ethanol + NAD+ <=> Acetaldehyde + NADH + H+ (R00754, EC 1.1.1.1). Catalysed by acetaldehyde dehydrogenase / alcohol dehydrogenase: adhE.
* (R)-S-Lactoylglutathione => (R)-Lactate. (R)-S-Lactoylglutathione + H2O <=> Glutathione + (R)-Lactate (R01736, EC 3.1.2.6). Catalysed by hydroxyacylglutathione hydrolase: FE374_08895.

This pathway is Pyruvate metabolism - Georgenia yuyongxinii.
KEGG pathway gyu00620
Class: Metabolism > Carbohydrate metabolism

## Modules complete in this genome
* Phosphate acetyltransferase-acetate kinase pathway, acetyl-CoA => acetate (M00579)
* CAM (Crassulacean acid metabolism), dark (M00168)
* Pyruvate oxidation, pyruvate => acetyl-CoA (M00307)
